L-serine biosynthesis in Idiomarina tyrosinivorans

Class: Amino-acid biosynthesis. Proteins placed by automatic annotation (unreviewed entries).

Sub-pathway: L-serine from 3-phospho-D-glycerate
Step 1 of 3: phosphoglycerate dehydrogenase (EC 1.1.1.95); 2-oxoglutarate reductase (EC 1.1.1.399). Genes: CWI84_04220 (A0A432ZSL7)
  (2R)-3-phosphoglycerate + NAD(+) = 3-phosphooxypyruvate + NADH + H(+) [RHEA:12641]
  (R)-2-hydroxyglutarate + NAD(+) = 2-oxoglutarate + NADH + H(+) [RHEA:49612]
Step 2 of 3: phosphoserine transaminase (EC 2.6.1.52). Genes: serC (CWI84_01040, A0A432ZU12)
  O-phospho-L-serine + 2-oxoglutarate = 3-phosphooxypyruvate + L-glutamate [RHEA:14329]
  4-(phosphooxy)-L-threonine + 2-oxoglutarate = (R)-3-hydroxy-2-oxo-4-phosphooxybutanoate + L-glutamate [RHEA:16573]
Step 3 of 3: phosphoserine phosphatase (EC 3.1.3.3). Genes: serB (CWI84_10680, A0A432ZLD0)
  O-phospho-D-serine + H2O = D-serine + phosphate [RHEA:24873]
  O-phospho-L-serine + H2O = L-serine + phosphate [RHEA:21208]
